Calvin cycle in Oxynema acuminatum PCC 6304

Class: Carbohydrate biosynthesis. Proteins placed by automatic annotation (unreviewed entries).

Member: fructose-bisphosphatase (EC 3.1.3.11); sedoheptulose-bisphosphatase (EC 3.1.3.37). Genes: Oscil6304_0578 (K9TE96)
  beta-D-fructose 1,6-bisphosphate + H2O = beta-D-fructose 6-phosphate + phosphate [RHEA:11064]
  D-sedoheptulose 1,7-bisphosphate + H2O = D-sedoheptulose 7-phosphate + phosphate [RHEA:17461]
